Organism: Streptococcus cuniculi. Proteins placed by automatic annotation (unreviewed entries).

Sub-pathway: D-glyceraldehyde 3-phosphate and glycerone phosphate from D-glucose
Step 2 of 4: glucose-6-phosphate isomerase (EC 5.3.1.9). Genes: pgi (BU202_07670, A0A1Q8E6V0)
  alpha-D-glucose 6-phosphate = beta-D-fructose 6-phosphate [RHEA:11816]
Step 3 of 4: 6-phosphofructokinase (EC 2.7.1.11). Genes: pfkA (BU202_03065, A0A1Q8E9Z7)
  beta-D-fructose 6-phosphate + ATP = beta-D-fructose 1,6-bisphosphate + ADP + H(+) [RHEA:16109]

Sub-pathway: D-glyceraldehyde 3-phosphate from glycerone phosphate
Step 1 of 1: triose-phosphate isomerase (EC 5.3.1.1). Genes: tpiA (BU202_05940, A0A1Q8E895), BU202_03045 (A0A1Q8E9Z3)
  D-glyceraldehyde 3-phosphate = dihydroxyacetone phosphate [RHEA:18585]

Sub-pathway: pyruvate from D-glyceraldehyde 3-phosphate
Step 2 of 5: phosphoglycerate kinase (EC 2.7.2.3). Genes: pgk (BU202_08370, A0A1Q8E6C5)
  (2R)-3-phosphoglycerate + ATP = (2R)-3-phospho-glyceroyl phosphate + ADP [RHEA:14801]
Step 3 of 5: phosphoglycerate mutase (2,3-diphosphoglycerate-dependent) (EC 5.4.2.11); phosphoglycerate mutase (2,3-diphosphoglycerate-independent) (EC 5.4.2.12). Genes: gpmA (BU202_03930, A0A1Q8E8N4)
  (2R)-2-phosphoglycerate = (2R)-3-phosphoglycerate [RHEA:15901]
Step 4 of 5: phosphopyruvate hydratase (EC 4.2.1.11). Genes: eno (BU202_05670, A0A1Q8E844)
  (2R)-2-phosphoglycerate = phosphoenolpyruvate + H2O [RHEA:10164]
Step 5 of 5: pyruvate kinase (EC 2.7.1.40). Genes: BU202_03060 (A0A1Q8EA04)
  pyruvate + ATP = phosphoenolpyruvate + ADP + H(+) [RHEA:18157]

Pathway: glycolysis (carbohydrate degradation) in Streptococcus cuniculi.
